Organism: Mesorhizobium metallidurans STM 2683. Proteins placed by automatic annotation (unreviewed entries).

Sub-pathway: 2-hydroxy-3-oxobutyl phosphate from D-ribulose 5-phosphate
Step 1 of 1: 3,4-dihydroxy-2-butanone-4-phosphate synthase (EC 4.1.99.12). Genes: ribB (MESS2_110053, M5EHL5)
  D-ribulose 5-phosphate = (2S)-2-hydroxy-3-oxobutyl phosphate + formate + H(+) [RHEA:18457]

Sub-pathway: 5-amino-6-(D-ribitylamino)uracil from GTP
Step 2 of 4: diaminohydroxyphosphoribosylaminopyrimidine deaminase (EC 3.5.4.26); 5-amino-6-(5-phosphoribosylamino)uracil reductase (EC 1.1.1.193). Genes: ribD (MESS2_310059, M5ENX7)
  2,5-diamino-6-hydroxy-4-(5-phosphoribosylamino)-pyrimidine + H2O + H(+) = 5-amino-6-(5-phospho-D-ribosylamino)uracil + NH4(+) [RHEA:21868]
  5-amino-6-(5-phospho-D-ribitylamino)uracil + NADP(+) = 5-amino-6-(5-phospho-D-ribosylamino)uracil + NADPH + H(+) [RHEA:17845]

Sub-pathway: riboflavin from 2-hydroxy-3-oxobutyl phosphate and 5-amino-6-(D-ribitylamino)uracil
Step 1 of 2: 6,7-dimethyl-8-ribityllumazine synthase (EC 2.5.1.78). Genes: ribH (MESS2_80031, M5EY75), ribE (MESS2_310061, M5F3L1)
  (2S)-2-hydroxy-3-oxobutyl phosphate + 5-amino-6-(D-ribitylamino)uracil = 6,7-dimethyl-8-(1-D-ribityl)lumazine + phosphate + 2 H2O + H(+) [RHEA:26152]

Pathway: riboflavin biosynthesis (cofactor biosynthesis) in Mesorhizobium metallidurans STM 2683.
